Photosynthesis > calvin cycle > fructose 1,6-bisphosphate aldolase
Helianthus annuus, MapMan bin assignment (PLAZA 5.0)

Identifier: 1.2.5
Parent bin: Photosynthesis > calvin cycle

Genes assigned to this bin (5):
HanXRQChr17g0567101, HanXRQChr16g0531101, HanXRQChr16g0529531, HanXRQChr13g0414711, HanXRQChr14g0441641
